EMBL GEMs Ferrimonas marina DSM 16917, a genome-scale metabolic model of Ferrimonas marina DSM 16917: subsystems with one or two reactions
The model file names no subsystems; reactions are grouped by the subsystem or pathway that their identifiers have in BiGG, VMH, KEGG or MetaCyc, so a group may be only a fragment of its pathway.

Urea cycle and metabolism of amino groups
- 4-Aminobutanal + H2O + NADP+ -> 4-Aminobutanoate + 2 H+ + NADPH in the cytosol. 4-Aminobutyraldehyde:NAD+ oxidoreductase (EC 1.2.1.3), encoded by WP_067659572.1.

Lipids
- Acetyl-CoA + Decanoyl CoA <-> 3-Oxododecanoyl-CoA + CoA in the cytosol. Acetyl CoA C acyltransferase  decanoyl CoA (EC 2.3.1.16), no gene assigned.
- NAD+ + Decanoyl CoA <-> Trans-Dec-2-enoyl-CoA + H+ + NADH in the cytosol. Acyl CoA dehydrogenase  decanoyl CoA (EC 1.1.1, 1.3.99.3), encoded by WP_067656915.1.

Fatty Acid Degradation
- Crotonoyl-CoA + H+ + NADH -> Butanoyl-CoA + NAD+ in the cytosol. Acyl-CoA dehydrogenase (butanoyl-CoA) (EC 1.3.99.2), encoded by WP_067656915.1.
- H+ + Trans-Hex-2-enoyl-CoA + NADH -> Hexanoyl-CoA (n-C6:0CoA) + NAD+ in the cytosol. Acyl-CoA dehydrogenase (hexanoyl-CoA) (EC 1.3.1.44), encoded by WP_067656915.1 or WP_067662134.1.

Propanoate metabolism
- ATP + CoA + Propionate (n-C3:0) -> AMP + Propanoyl-CoA + Diphosphate in the cytosol. Acetyl-CoA synthase (propionate) (EC 6.2.1.17), encoded by WP_067656845.1.
- CoA + NAD+ + (S)-Methylmalonate semialdehyde -> CO2 + NADH + Propanoyl-CoA in the cytosol. (S)-Methylmalonate semialdehyde:NAD+ oxidoreductase (CoA-propanoylating) (EC 1.2.1.27), encoded by WP_067656918.1 or WP_067665208.1.

Coenzymes and prosthetic groups
- 5-amino-1-(5-phospho-D-ribosyl)imidazole + H2O -> 4-Amino-5-hydroxymethyl-2-methylpyrimidine + Glycolaldehyde + 0.5 O2 + Phosphate in the cytosol. 4 amino 5 hydroxymethyl 2 methylpyrimidine synthetase, no gene assigned.

IMP Biosynthesis
- 5-amino-1-(5-phospho-D-ribosyl)imidazole + CO2 <-> 5-amino-1-(5-phospho-D-ribosyl)imidazole-4-carboxylate + H+ in the cytosol. Phosphoribosylaminoimidazole carboxylase (EC 4.1.1.21), encoded by WP_067665081.1 or (WP_067661962.1 and WP_067661964.1).

Glycerolipid metabolism
- D-Glyceraldehyde + H+ + NADPH -> Glycerol + NADP+ in the cytosol. Alcohol dehydrogenase  glycerol  NADP (EC 1.1.1.72), encoded by WP_067656828.1.
- D-Glyceraldehyde + H2O + NAD+ -> (R)-Glycerate + 2 H+ + NADH in the cytosol. D-Glyceraldehyde dehydrogenase (EC 1.2.1.3), encoded by WP_067659572.1 or WP_067664564.1.

Tryptophan metabolism
- H2O + NAD+ + Indole 3 acetaldehyde -> 2 H+ + NADH + Indole 3 acetate in the cytosol. Aldehyde dehydrogenase (indole-3-acetaldehyde, NAD) (EC 1.2.1.3), encoded by WP_067664564.1.
- 2-Oxoglutarate + L-Tryptophan <-> L-Glutamate + Indolepyruvate in the cytosol. Tryptophan transaminase (EC 2.6.1.27), encoded by WP_067661471.1 or WP_073325922.1.

Alanine, aspartate and glutamate metabolism
- L-Aspartate + H+ -> L-Alanine + CO2 in the cytosol. Aspartate 4-decarboxylase (EC 4.1.1.12), encoded by WP_067657496.1.
- Pyruvate + L-Serine <-> L-Alanine + Hydroxypyruvate in the cytosol. Serine-pyruvate aminotransferase (EC 2.6.1.51), encoded by WP_067659477.1.

Alternate Carbon and Nitrogen source, Amines and Polyamines Metabolism
- Betaine aldehyde + H2O + NADP+ -> Glycine betaine + 2 H+ + NADPH in the cytosol. Betaine-aldehyde dehydrogenase (EC 1.2.1.8), no gene assigned.
- H2O + Choline sulfate -> Choline + H+ + Sulfate in the cytosol. CHOLINE-SULFATASE-RXN (EC 3.1.6.6), encoded by WP_067663809.1.

Cellulose Metabolism
- Phosphate + Cellobiose <-> D-Glucose 1-phosphate + D-Glucose in the cytosol. Cellobiose phosphorylase (EC 2.4.1.20), encoded by WP_067658290.1.

Other Amino Acid Metabolism
- Choline + NAD+ -> Betaine aldehyde + H+ + NADH in the cytosol. Choline dehydrogenase (EC 1.1.1.1), encoded by WP_067656482.1 or WP_067663790.1 or WP_067665476.1.
- L-Alanine + Reduced glutathione -> Cys-Gly + 5 L Glutamyl L alanine in the cytosol. G glutamyltransferase (EC 2.3.2.2), encoded by WP_067654292.1 and WP_082766784.1.

Membrane bioenergetics
- 2 H+ [cytosol] + 0.5 O2 [cytosol] + Menaquinol 7 [cytosol] -> H2O [cytosol] + 2 H+ [extracellular space] + Menaquinone 7 [cytosol]. Menaquinol oxidase  71 protons, no gene assigned.

Folate biosynthesis
- Dihydroneopterin -> Glycolaldehyde + 2 Amino 4 hydroxy 6 hydroxymethyl 7 8 dihydropteridine in the cytosol. Dihydroneopterin aldolase, no gene assigned.
- 4-Aminobenzoate + 2 Amino 4 hydroxy 6 hydroxymethyl 7 8 dihydropteridine -> Dihydropteroate + H2O in the cytosol. Dihydropteroate synthase, encoded by WP_067656388.1.

Riboflavin metabolism
- GTP + 3 H2O -> Formate + 2 H+ + Diphosphate + 2 5 Diamino 6 hydroxy 4 5 phosphoribosylamino pyrimidine in the cytosol. GTP cyclohydrolase II, encoded by WP_067664265.1.
- H+ + H2O + 2 5 Diamino 6 hydroxy 4 5 phosphoribosylamino pyrimidine -> 5-Amino-6-(5'-phosphoribosylamino)uracil + Ammonium in the cytosol. Diaminohydroxyphosphoribosylaminopyrimidine deaminase, no gene assigned.

Tetrahydrobiopterin
- H+ + NADH + 6,7-Dihydrobiopterin -> NAD+ + Tetrahydrobiopterin in the cytosol. 6,7-dihydropteridine reductase (EC 1.5.1.34), encoded by WP_067662023.1.

Valine, leucine and isoleucine degradation
- H2O + 2-Methylprop-2-enoyl-CoA -> (S)-3-Hydroxyisobutyryl-CoA in the cytosol. 3-hydroxyacyl-CoA dehydratase (3-hydroxyisobutyryl-CoA) (mitochondria) (EC 4.2.1.17), no gene assigned.

Fatty acid activation
- ATP + CoA + Hexadecanoate (n-C16:0) -> AMP + Palmitoyl-CoA (n-C16:0CoA) + Diphosphate in the cytosol. Fatty acid  CoA ligase  hexadecanoate (EC 6.2.1.3), encoded by WP_067659899.1.

Fructose and mannose metabolism
- D-Fructose 1-phosphate <-> Dihydroxyacetone phosphate + D-Glyceraldehyde in the cytosol. D Fructose 1 phosphate D glyceraldehyde 3 phosphate lyase (EC 4.1.2.13), no gene assigned.
- NAD+ + D-Sorbitol -> D-Fructose + H+ + NADH in the cytosol. D sorbitol dehydrogenase  D fructose producing (EC 1.1.1.15), no gene assigned.

Methane metabolism
- Formate + NAD+ -> CO2 + NADH in the cytosol. Formate dehydrogenase (EC 1.2.1.2), encoded by WP_067665020.1 and WP_082766656.1.

Wood Ljungadhl Pathway
- CO2 + H+ + Ferredoxin (reduced form 4:2) -> Formate + Ferredoxin (oxidized form 4:2) in the cytosol. Formate Dehydrogenase(Ferredoxin dependent), encoded by WP_067654274.1.

Iron uptake and metabolism
- 2 Flavodoxin semi oxidized + NADPH -> 2 Flavodoxin reduced + H+ + NADP+ in the cytosol. Flavodoxin reductase (NADPH), encoded by WP_067656942.1 and WP_067665950.1.

Photosynthesis
- H+ + NADP+ + 2 Reduced ferredoxin <-> NADPH + 2 Oxidized ferredoxin in the cytosol. Ferredoxin---NADP+ reductase (EC 1.18.1.2), no gene assigned.

TCA cycle
- Fumarate + Menaquinol 6 -> Succinate + Menaquinone 6 in the cytosol. FRD5 (EC 1.3.99.1), encoded by WP_067661757.1 and WP_067661759.1 and WP_082766726.1.
- NAD+ + Dihydrolipoamide -> H+ + NADH + Lipoamide in the cytosol. Pyruvate dehydrogenase (dihydrolipoamide dehydrogenase) reversible (EC 1.8.1.4), encoded by WP_067654034.1.

Galactose metabolism
- Alpha-D-Galactose 1-phosphate + H+ + UTP <-> Diphosphate + UDPgalactose in the cytosol. Galactose 1 phosphate uridylyltransferase (EC 2.7.7.64), no gene assigned.

Membrane Metabolism
- 5 L Glutamyl L alanine -> L-Alanine + 5-Oxoproline in the cytosol. GGLUCT2, no gene assigned.

Glyoxylate and dicarboxylate metabolism
- Glycolate + O2 -> Glyoxylate + Hydrogen peroxide in the cytosol. Glycolate oxidase (EC 1.1.3.15), encoded by WP_067664738.1.
- Glyoxylate + H2O + NAD+ -> 2 H+ + NADH + Oxalate in the cytosol. Glyoxylate oxidase, encoded by WP_067659572.1.

Calvin cycle/Pentose phosphate pathway
- (R)-S-Lactoylglutathione <-> Reduced glutathione + Methylglyoxal in the cytosol. Glyoxalase I; Ni-dependent (EC 4.4.1.5), encoded by WP_067654343.1.

Glutathione metabolism
- 2 Reduced glutathione + Hydrogen peroxide -> Oxidized glutathione + 2 H2O in the cytosol. Glutathione peridoxase (EC 1.11.1.9), encoded by WP_067656811.1 or WP_067662562.1.
- ATP + 2 H2O + 5-Oxoproline -> ADP + L-Glutamate + H+ + Phosphate in the cytosol. 5-Oxoproline amidohydrolase (ATP-hydrolysing) (ir) (EC 3.5.2.9), no gene assigned.

Putative Transporters
- 3-hydroxycinnamic acid [extracellular space] + H+ [extracellular space] <-> 3-hydroxycinnamic acid [cytosol] + H+ [cytosol]. 3-hydroxycinnamic acid transport via proton symport, reversible, encoded by WP_067664153.1.

Butanoate metabolism
- CO2 + H2O <-> H+ + Bicarbonate in the cytosol. HCO3 equilibration reaction (EC 4.2.1.1), encoded by WP_067661868.1 or WP_067664786.1 (can also be spontaneous).

Terpenoid backbone biosynthesis
- Hydroxymethylglutaryl CoA -> Acetoacetate + Acetyl-CoA in the cytosol. Hydroxymethylglutaryl-CoA lyase (EC 4.1.3.4), encoded by WP_067656864.1.

Citrate cycle (TCA cycle)
- Isocitrate + NAD+ <-> 2-Oxoglutarate + CO2 + NADH in the cytosol. Isocitrate dehydrogenase (NAD) (EC 1.1.1.41), encoded by WP_067663158.1.

Channel-type facilitator
- Potassium [cytosol] + H+ [extracellular space] -> H+ [cytosol] + Potassium [extracellular space]. Potassium transport out via proton antiport, encoded by WP_067661922.1 or WP_067661923.1 or WP_067661927.1 or WP_067661929.1 or WP_082766738.1.

Laminarine Metabolism
- 14 H2O + Laminarin (n=30 repeat units, beta -1,3 glc) -> 15 Laminaribiose in the extracellular space. Laminarinase (extracellular), encoded by WP_082766674.1.

Polyprenyl Metabolism
- 2-C-methyl-D-erythritol 2,4-cyclodiphosphate + H+ -> 1-hydroxy-2-methyl-2-(E)-butenyl 4-diphosphate + H2O in the cytosol. 2C-methyl-D-erythritol 2,4 cyclodiphosphate dehydratase, encoded by WP_067662925.1.

Inositol phosphate metabolism
- D-Glucose 6-phosphate -> 1D-myo-Inositol 1-phosphate in the cytosol. Myo Inositol 1 phosphate synthase (EC 5.5.1.4), encoded by WP_067654333.1.

1 2 Propanediol Catabolism
- CoA + NAD+ + Propanal <-> H+ + NADH + Propanoyl-CoA in the cytosol. Methylmalonate-semialdehyde dehydrogenase (propanol) (EC 1.2.1.87), no gene assigned.

Inositol Metabolism
- CoA + Malonate semialdehyde + NAD+ -> Acetyl-CoA + CO2 + NADH in the cytosol. Methylmalonate-semialdehyde dehydrogenase (malonic semialdehyde) (EC 1.2.1.27), encoded by WP_067665208.1.

Other
- H+ + Ammonia <-> Ammonium in the cytosol. Ammomnium proton dissociation, spontaneous (no gene).

Biomass and maintenance functions
- ATP + H2O -> ADP + H+ + Phosphate in the cytosol. Nucleoside-triphosphatase (ATP) (EC 3.6.4.9), encoded by WP_067656391.1 or WP_067661840.1 or WP_067662954.1.
- ATP + H2O -> ADP + H+ + Phosphate in the cytosol. ATP maintenance requirement (EC 3.6.1.15, 3.6.1.3, 3.6.1.5), spontaneous (no gene).

Nitrite metabolism
- Nitrate + Reduced thioredoxin -> H2O + Nitrite + Oxidized thioredoxin in the cytosol. NTRARz, encoded by WP_067661465.1.

Aromatic Acid Breakdown
- Phenylacetic acid [extracellular space] <-> Phenylacetic acid [periplasm]. Phenylacetic acid transport via outer membrane porin, encoded by WP_067656551.1.

Gluconeogenesis
- H+ + Pyruvate + Lipoamide -> CO2 + S-Acetyldihydrolipoamide in the cytosol. Pyruvate dehydrogenase (lipoamide) (EC 1.2.4.1), encoded by WP_067654034.1.
- CoA + S-Acetyldihydrolipoamide <-> Acetyl-CoA + Dihydrolipoamide in the cytosol. Pyruvate dehydrogenase (dihydrolipoamide) reversible (EC 2.3.1.12), encoded by WP_067665918.1.

Homogentisate Pathway
- O2 + L-Phenylalanine + Tetrahydrobiopterin -> H2O + L-Tyrosine + 6,7-Dihydrobiopterin in the cytosol. L-Phenylalanine,tetrahydrobiopterin:oxygen oxidoreductase (4-hydroxylating) Phenylalanine, tyrosine and tryptophan biosynthesis EC:1.14.16.1, encoded by WP_067664416.1.

Respiration
- ATP + Diphosphate -> ADP + Inorganic triphosphate in the cytosol. Polyphosphate kinase, encoded by WP_067663040.1 or WP_067663109.1.
- ATP + Phosphate -> ADP + Diphosphate in the cytosol. Polyphosphate kinase, encoded by WP_067663040.1 or WP_067663109.1.

Redox Metabolism
- Hydrogen peroxide + Methanol -> Formaldehyde + 2 H2O in the cytosol. Peroxidase (multiple substrates) (EC 1.11.1.7), encoded by WP_082766517.1.

Vitamin B6 metabolism
- O2 + Pyridoxine -> Hydrogen peroxide + Pyridoxal in the cytosol. Pyridoxine oxidase (EC 1.4.3.5), encoded by WP_073325929.1.

Alternate Carbon source
- H2O + Raffinose -> D-Fructose + Melibiose in the periplasm. Raffinose hydrolase (EC 3.2.1.26), no gene assigned.

Secondary transporters
- H+ [extracellular space] + D-Sorbitol [extracellular space] -> H+ [cytosol] + D-Sorbitol [cytosol]. D sorbitol transport in via proton symport, encoded by WP_067658287.1.

Glycine, serine and threonine metabolism
- L-Serine -> H+ + Pyruvate + Ammonia in the cytosol. SER AL (EC 4.3.1.19), encoded by WP_067659492.1.

Oxidoreduction of electron transfer metabolites
- H+ + NADPH + Succinyl-CoA <-> CoA + NADP+ + Succinic semialdehyde in the cytosol. Succinyl-coA reductase (NADPH) (EC 1.2.1.76), encoded by WP_067664095.1.

FUM transport
- Succinate [cytosol] + Fumarate [extracellular space] <-> Fumarate [cytosol] + Succinate [extracellular space]. Succinate:fumarate antiporter, encoded by WP_067661799.1.

SUC transport
- ATP [cytosol] + H2O [cytosol] + Sucrose [extracellular space] -> ADP [cytosol] + H+ [cytosol] + Phosphate [cytosol] + Sucrose [cytosol]. Sucrose transport in via ABC transport, no gene assigned.

Phosphate and sulfur
- 4 H+ + 3 NADPH + Sulfite -> 3 H2O + Hydrogen sulfide + 3 NADP+ in the cytosol. Sulfite reductase  NADPH2 (EC 1.8.1.2), encoded by WP_067660596.1.

Cofactor and Prosthetic Group Metabolism
- Hydrogen peroxide + Reduced thioredoxin -> 2 H2O + Oxidized thioredoxin in the cytosol. Hydrogen peroxide reductase (thioredoxin) (EC 1.11.1.16), encoded by (WP_067657440.1 and WP_067658902.1) or (WP_067657440.1 and WP_067664944.1).

Nucleotide interconversion
- DUMP + Reduced FMN + 5,10-Methylenetetrahydrofolate -> DTMP + FMN + 5,6,7,8-Tetrahydrofolate in the cytosol. TMDSf (EC 2.1.1.45), no gene assigned.

Aromatic Compounds Degradation, Toluene Pathway
- H+ + NADH + O2 + Toluene -> H2O + NAD+ + Benzyl alcohol in the cytosol. Toluene monooxygenase  pWW0 (EC 1.14.13, 1.14.13.), no gene assigned.